Organism: Mycobacteroides stephanolepidis. Proteins placed by automatic annotation (unreviewed entries).

Sub-pathway: UDP-alpha-D-glucuronate from UDP-alpha-D-glucose
Step 1 of 1: UDP-glucose 6-dehydrogenase (EC 1.1.1.22). Genes: MSTE_04482 (A0A1Z4F3J1)
  UDP-alpha-D-glucose + 2 NAD(+) + H2O = UDP-alpha-D-glucuronate + 2 NADH + 3 H(+) [RHEA:23596]

Pathway: UDP-alpha-D-glucuronate biosynthesis (nucleotide-sugar biosynthesis) in Mycobacteroides stephanolepidis.
